A KEGG organism pathway
Organism: Octadecabacter temperatus (Prokaryotes > Bacteria > Alphaproteobacteria > Octadecabacter)
Projected from a reference pathway through KEGG orthologs, so not all of it need apply to this organism.

Reaction sequence 1
Step 1: Tetrahydrofolate <=> 5,10-Methylenetetrahydrofolate. 5,10-Methylenetetrahydrofolate + Glycine + H2O <=> Tetrahydrofolate + L-Serine (R00945, EC 2.1.2.1). Catalysed by glycine hydroxymethyltransferase: glyA1 (OSB_23070), OSB_33080.
Step 2: 5,10-Methylenetetrahydrofolate <=> 5,10-Methenyltetrahydrofolate. 5,10-Methylenetetrahydrofolate + NADP+ <=> 5,10-Methenyltetrahydrofolate + NADPH (R01220, EC 1.5.1.5). Catalysed by methylenetetrahydrofolate dehydrogenase (NADP+) / methenyltetrahydrofolate cyclohydrolase: folD (OSB_07210).
Step 3: 5,10-Methenyltetrahydrofolate <=> 10-Formyltetrahydrofolate. 5,10-Methenyltetrahydrofolate + H2O <=> 10-Formyltetrahydrofolate + H+ (R01655, EC 3.5.4.9). Catalysed by methylenetetrahydrofolate dehydrogenase (NADP+) / methenyltetrahydrofolate cyclohydrolase: folD.
Step 4: 10-Formyltetrahydrofolate <=> Tetrahydrofolate. Tetrahydrofolate + Formate + ATP <=> ADP + Orthophosphate + 10-Formyltetrahydrofolate (R00943, EC 6.3.4.3). Catalysed by formate--tetrahydrofolate ligase: fhs (OSB_07200).

Reaction sequence 2
Step 1: Choline => Betaine aldehyde. Choline + Acceptor <=> Betaine aldehyde + Reduced acceptor (R01025, EC 1.1.99.1). Catalysed by choline dehydrogenase: betA (OSB_22360).
Step 2: Betaine aldehyde => Betaine. Betaine aldehyde + NAD+ + H2O <=> Betaine + NADH + 2 H+ (R02565, EC 1.2.1.8). Catalysed by betaine-aldehyde dehydrogenase: betB (OSB_22380). Alternatively: Betaine aldehyde + NADP+ + H2O <=> Betaine + NADPH + 2 H+ (R02566, EC 1.2.1.8). Catalysed by betaine-aldehyde dehydrogenase: betB.

Reaction sequence 3 (genes listed for only part of it)
Step 1: L-Methionine => S-Adenosyl-L-methionine. Orthophosphate + Diphosphate + S-Adenosyl-L-methionine <=> ATP + L-Methionine + H2O (R00177, EC 2.5.1.6). Catalysed by S-adenosylmethionine synthetase: metK (OSB_24540).
Step 2: S-Adenosyl-L-methionine => S-Adenosyl-L-homocysteine. Reaction R04858. No gene is listed for this step.
Step 3: S-Adenosyl-L-homocysteine => L-Homocysteine. S-Adenosyl-L-homocysteine + H2O <=> Adenosine + L-Homocysteine (R00192, EC 3.13.2.1). Catalysed by adenosylhomocysteinase: ahcY (OSB_32360).
Step 4: L-Serine + L-Homocysteine => L-Cystathionine. Reaction R01290. No gene is listed for this step.

Further reactions
  N,N-Dimethylglycine => Sarcosine. N,N-Dimethylglycine + Tetrahydrofolate + Electron-transferring flavoprotein <=> Sarcosine + 5,10-Methylenetetrahydrofolate + Reduced electron-transferring flavoprotein (R01565, EC 1.5.8.4). Catalysed by dimethylglycine dehydrogenase: mlr_1 (OSB_05340), mlr_2 (OSB_15100), mlr_3 (OSB_15120), mlr_5 (OSB_26970), mlr_7 (OSB_30270).
  5-Methyltetrahydrofolate <=> Tetrahydrofolate. 5-Methyltetrahydrofolate + L-Homocysteine <=> Tetrahydrofolate + L-Methionine (R00946, EC 2.1.1.13). Catalysed by 5-methyltetrahydrofolate--homocysteine methyltransferase: acsE (OSB_15390), yitJ (OSB_17760).
  5,10-Methylenetetrahydrofolate <=> Tetrahydrofolate. 5,10-Methylenetetrahydrofolate + dUMP + NADPH + H+ <=> Tetrahydrofolate + dTMP + NADP+ (R06613, EC 2.1.1.148). Catalysed by thymidylate synthase (FAD): thyX (OSB_09910).
  5,10-Methylenetetrahydrofolate => 5-Methyltetrahydrofolate. 5-Methyltetrahydrofolate + NAD+ <=> 5,10-Methylenetetrahydrofolate + NADH + H+ (R07168, EC 1.5.1.54). Catalysed by methylenetetrahydrofolate reductase (NADH): metF (OSB_08380), OSB_14000.
  Folinic acid => 5,10-Methenyltetrahydrofolate. ATP + Folinic acid + H+ <=> ADP + Orthophosphate + 5,10-Methenyltetrahydrofolate (R02301, EC 6.3.3.2). Catalysed by 5-formyltetrahydrofolate cyclo-ligase: OSB_09060.
  5,10-Methenyltetrahydrofolate => Tetrahydrofolate. 5'-Phosphoribosylglycinamide + 5,10-Methenyltetrahydrofolate + H2O <=> 5'-Phosphoribosyl-N-formylglycinamide + Tetrahydrofolate (R04326, EC 2.1.2.2). Catalysed by phosphoribosylglycinamide formyltransferase 1: purN (OSB_17840).
  10-Formyltetrahydrofolate => Tetrahydrofolate. 10-Formyltetrahydrofolate + H2O <=> Formate + Tetrahydrofolate (R00944, EC 3.5.1.10). Catalysed by formyltetrahydrofolate deformylase: purU (OSB_29640).
  10-Formyltetrahydrofolate <=> Tetrahydrofolate. 10-Formyltetrahydrofolate + 5'-Phosphoribosylglycinamide <=> Tetrahydrofolate + 5'-Phosphoribosyl-N-formylglycinamide (R04325, EC 2.1.2.2). Catalysed by phosphoribosylglycinamide formyltransferase 1: purN.
  10-Formyltetrahydrofolate <=> Tetrahydrofolate. 10-Formyltetrahydrofolate + 1-(5'-Phosphoribosyl)-5-amino-4-imidazolecarboxamide <=> Tetrahydrofolate + 1-(5'-Phosphoribosyl)-5-formamido-4-imidazolecarboxamide (R04560, EC 2.1.2.3). Catalysed by phosphoribosylaminoimidazolecarboxamide formyltransferase / IMP cyclohydrolase: purH (OSB_30040).

Other genes on the map
  lpd3 (OSB_04600): Dihydrolipoyl dehydrogenase 3 [K00382; EC 1.8.1.4]
  lpd (OSB_17050): Dihydrolipoyl dehydrogenase [K00382; EC 1.8.1.4]

The pathway described above: One carbon pool by folate - Octadecabacter temperatus
KEGG pathway otm00670
Class: Metabolism > Metabolism of cofactors and vitamins

Modules complete in this genome
  C1-unit interconversion, prokaryotes (M00140)
  Betaine biosynthesis, choline => betaine (M00555)
